Chorismate biosynthesis in Gottfriedia solisilvae

Class: Metabolic intermediate biosynthesis. Proteins placed by automatic annotation (unreviewed entries).

Sub-pathway: chorismate from D-erythrose 4-phosphate and phosphoenolpyruvate
Step 2 of 7: 3-dehydroquinate synthase (EC 4.2.3.4). Genes: aroB (GCM10007380_12000, A0A8J3AG76)
  7-phospho-2-dehydro-3-deoxy-D-arabino-heptonate = 3-dehydroquinate + phosphate [RHEA:21968]
Step 3 of 7: 3-dehydroquinate dehydratase (EC 4.2.1.10). Genes: aroQ (GCM10007380_07120, A0A8J3AJZ6)
  3-dehydroquinate = 3-dehydroshikimate + H2O [RHEA:21096]
Step 4 of 7: shikimate dehydrogenase (NADP(+)) (EC 1.1.1.25). Genes: aroE (GCM10007380_04040, A0A8J3ACH2)
  shikimate + NADP(+) = 3-dehydroshikimate + NADPH + H(+) [RHEA:17737]
Step 5 of 7: shikimate kinase (EC 2.7.1.71). Genes: aroK (GCM10007380_06790, A0A8J3AF60)
  shikimate + ATP = 3-phosphoshikimate + ADP + H(+) [RHEA:13121]
Step 6 of 7: 3-phosphoshikimate 1-carboxyvinyltransferase (EC 2.5.1.19). Genes: aroA (GCM10007380_12010, A0A8J3AJT0)
  3-phosphoshikimate + phosphoenolpyruvate = 5-O-(1-carboxyvinyl)-3-phosphoshikimate + phosphate [RHEA:21256]
Step 7 of 7: chorismate synthase (EC 4.2.3.5). Genes: aroC1 (GCM10007380_11990, A0A8J3ADH1)
  5-O-(1-carboxyvinyl)-3-phosphoshikimate = chorismate + phosphate [RHEA:21020]
